Cysteine and methionine metabolism - Shewanella oncorhynchi
KEGG pathway sog00270
Organism: Shewanella oncorhynchi (Prokaryotes > Bacteria > other Gammaproteobacteria > Shewanella)
Derived from the reference map by orthology, which does not show that the pathway is active here.
Class: Metabolism > Amino acid metabolism

Cysteine and methionine are sulfur-containing amino acids. Cysteine is synthesized from serine through different pathways in different organism groups. In bacteria and plants, cysteine is converted from serine (via acetylserine) by transfer of hydrogen sulfide. In animals, methionine-derived homocysteine is used as sulfur source and its condensation product with serine (cystathionine) is converted to cysteine. Cysteine is metabolized to pyruvate in multiple routes. Methionine is an essential amino acid, which animals cannot synthesize. In bacteria and plants, methionine is synthesized from aspartate. S-Adenosylmethionine (SAM), synthesized from methionine and ATP, is a methyl group donor in many important transfer reactions including DNA methylation for regulation of gene expression. SAM may also be used to regenerate methionine in the methionine salvage pathway.

Methionine biosynthesis, aspartate => homoserine => methionine (module M00017, complete in this genome):
1) L-Aspartate => 4-Phospho-L-aspartate. ATP + L-Aspartate <=> ADP + 4-Phospho-L-aspartate (R00480, EC 2.7.2.4). Catalysed by aspartate kinase: RA178_06120, lysC (RA178_18750); bifunctional aspartokinase / homoserine dehydrogenase 1: thrA (RA178_16015); bifunctional aspartokinase / homoserine dehydrogenase 2: RA178_02895.
2) 4-Phospho-L-aspartate => L-Aspartate 4-semialdehyde. L-Aspartate 4-semialdehyde + Orthophosphate + NADP+ <=> 4-Phospho-L-aspartate + NADPH + H+ (R02291, EC 1.2.1.11). Catalysed by aspartate-semialdehyde dehydrogenase: RA178_08275.
3) L-Aspartate 4-semialdehyde <=> L-Homoserine. L-Homoserine + NAD+ <=> L-Aspartate 4-semialdehyde + NADH + H+ (R01773, EC 1.1.1.3). Catalysed by bifunctional aspartokinase / homoserine dehydrogenase 1: thrA; bifunctional aspartokinase / homoserine dehydrogenase 2: RA178_02895. Alternatively: L-Homoserine + NADP+ <=> L-Aspartate 4-semialdehyde + NADPH + H+ (R01775, EC 1.1.1.3). Catalysed by bifunctional aspartokinase / homoserine dehydrogenase 1: thrA; bifunctional aspartokinase / homoserine dehydrogenase 2: RA178_02895.
4) L-Homoserine <=> O-Succinyl-L-homoserine. Succinyl-CoA + L-Homoserine <=> CoA + O-Succinyl-L-homoserine (R01777, EC 2.3.1.46). Catalysed by homoserine O-succinyltransferase/O-acetyltransferase: metA (RA178_14925).
5) O-Succinyl-L-homoserine => L-Cystathionine. O-Succinyl-L-homoserine + L-Cysteine <=> L-Cystathionine + Succinate (R03260, EC 2.5.1.48). Catalysed by cystathionine gamma-synthase: metB (RA178_02890).
6) From the product of step 3: L-Homoserine => O-Phospho-L-homoserine. ATP + L-Homoserine <=> ADP + O-Phospho-L-homoserine (R01771, EC 2.7.1.39). Catalysed by homoserine kinase: thrB (RA178_16010).
7) O-Phospho-L-homoserine => L-Cystathionine. Reaction R13363. No gene is listed for this step.
8) L-Cystathionine => L-Homocysteine. L-Cystathionine + H2O <=> L-Homocysteine + Ammonia + Pyruvate (R01286, EC 4.4.1.13). Catalysed by cysteine-S-conjugate beta-lyase: RA178_13240.
9) L-Homocysteine => L-Methionine. 5-Methyltetrahydrofolate + L-Homocysteine <=> Tetrahydrofolate + L-Methionine (R00946, EC 2.1.1.13). Catalysed by 5-methyltetrahydrofolate--homocysteine methyltransferase: metH (RA178_04690). Alternatively: 5-Methyltetrahydropteroyltri-L-glutamate + L-Homocysteine <=> Tetrahydropteroyltri-L-glutamate + L-Methionine (R04405, EC 2.1.1.14). Catalysed by 5-methyltetrahydropteroyltriglutamate--homocysteine methyltransferase: RA178_06030, metE (RA178_18360).

Cysteine biosynthesis, serine => cysteine (module M00021, complete in this genome):
1) L-Serine <=> O-Acetyl-L-serine. L-Serine + Acetyl-CoA <=> O-Acetyl-L-serine + CoA (R00586, EC 2.3.1.30). Catalysed by serine O-acetyltransferase: cysE (RA178_10510).
2) O-Acetyl-L-serine + Hydrogen sulfide => L-Cysteine. O-Acetyl-L-serine + Hydrogen sulfide <=> L-Cysteine + Acetate (R00897, EC 2.5.1.47). Catalysed by cysteine synthase: cysK (RA178_08615), RA178_11925.

Methionine salvage pathway (module M00034, partly present):
1) L-Methionine => S-Adenosyl-L-methionine. Orthophosphate + Diphosphate + S-Adenosyl-L-methionine <=> ATP + L-Methionine + H2O (R00177, EC 2.5.1.6). Catalysed by S-adenosylmethionine synthetase: RA178_02390, metK (RA178_17860).
2) S-Adenosyl-L-methionine => S-Adenosylmethioninamine. S-Adenosyl-L-methionine + H+ <=> S-Adenosylmethioninamine + CO2 (R00178, EC 4.1.1.50). Catalysed by S-adenosylmethionine decarboxylase: RA178_13565.
3) S-Adenosylmethioninamine => 5'-Methylthioadenosine. S-Adenosylmethioninamine + Putrescine <=> 5'-Methylthioadenosine + Spermidine (R01920, EC 2.5.1.16). Catalysed by spermidine synthase: RA178_04345.
4) 5'-Methylthioadenosine => 5-Methylthio-D-ribose. 5'-Methylthioadenosine + H2O <=> Adenine + 5-Methylthio-D-ribose (R01401, EC 3.2.2.9). Catalysed by adenosylhomocysteine nucleosidase: RA178_16270.
5) 5-Methylthio-D-ribose => S-Methyl-5-thio-D-ribose 1-phosphate. Reaction R04143. No gene is listed for this step.
Alternative to steps 4-5: 5'-Methylthioadenosine => S-Methyl-5-thio-D-ribose 1-phosphate. 5'-Methylthioadenosine + Orthophosphate <=> Adenine + S-Methyl-5-thio-D-ribose 1-phosphate (R01402, EC 2.4.2.28). Catalysed by purine-nucleoside/S-methyl-5'-thioadenosine phosphorylase / adenosine deaminase: pgeF (RA178_16875).
6) S-Methyl-5-thio-D-ribose 1-phosphate => S-Methyl-5-thio-D-ribulose 1-phosphate. Reaction R04420. No gene is listed for this step.
7) S-Methyl-5-thio-D-ribulose 1-phosphate => 2,3-Diketo-5-methylthiopentyl-1-phosphate. Reaction R07392. No gene is listed for this step.
8) 2,3-Diketo-5-methylthiopentyl-1-phosphate => 2-Hydroxy-3-keto-5-methylthiopentenyl-1-phosphate. Reaction R07393. No gene is listed for this step.
9) 2-Hydroxy-3-keto-5-methylthiopentenyl-1-phosphate => 1,2-Dihydroxy-5-(methylthio)pent-1-en-3-one. Reaction R07394. No gene is listed for this step.
Alternative to steps 8-9: 2,3-Diketo-5-methylthiopentyl-1-phosphate => 1,2-Dihydroxy-5-(methylthio)pent-1-en-3-one. 2,3-Diketo-5-methylthiopentyl-1-phosphate + H2O <=> 1,2-Dihydroxy-5-(methylthio)pent-1-en-3-one + Orthophosphate (R07395, EC 3.1.3.77). Catalysed by enolase-phosphatase E1: mtnC (RA178_00470).
10) 1,2-Dihydroxy-5-(methylthio)pent-1-en-3-one => 4-Methylthio-2-oxobutanoic acid. Reaction R07364. No gene is listed for this step.
11) 4-Methylthio-2-oxobutanoic acid => L-Methionine. 4-Methylthio-2-oxobutanoic acid + L-Glutamate <=> L-Methionine + 2-Oxoglutarate (R07396, EC 2.6.1.57). Catalysed by aromatic-amino-acid transaminase: RA178_11705.

Cysteine biosynthesis, methionine => cysteine (module M00609, partly present):
1) L-Methionine => S-Adenosyl-L-methionine. Reaction R00177 (RA178_02390, metK), as in step 1 of module M00034.
2) S-Adenosyl-L-methionine => S-Adenosyl-L-homocysteine. Reaction R10404. No gene is listed for this step.
3) S-Adenosyl-L-homocysteine => S-Ribosyl-L-homocysteine. S-Adenosyl-L-homocysteine + H2O <=> S-Ribosyl-L-homocysteine + Adenine (R00194, EC 3.2.2.9). Catalysed by adenosylhomocysteine nucleosidase: RA178_16270.
4) S-Ribosyl-L-homocysteine => L-Homocysteine. S-Ribosyl-L-homocysteine <=> (S)-4,5-Dihydroxypentane-2,3-dione + L-Homocysteine (R01291, EC 4.4.1.21). Catalysed by S-ribosylhomocysteine lyase: luxS (RA178_17350).
5) L-Homocysteine => L-Cystathionine. Reaction R10305. No gene is listed for this step.
6) L-Cystathionine <=> L-Cysteine. Reaction R01001. No gene is listed for this step.

Further reactions:
S-Adenosyl-L-methionine => S-Adenosyl-L-homocysteine. S-Adenosyl-L-methionine + DNA cytosine <=> S-Adenosyl-L-homocysteine + 5-Methylcytosine in DNA (R04858, EC 2.1.1.37). Catalysed by DNA (cytosine-5)-methyltransferase 1: RA178_13140.
L-Methionine => Methanethiol. L-Methionine + H2O <=> Methanethiol + Ammonia + 2-Oxobutanoate (R00654, EC 4.4.1.11). Catalysed by methionine-gamma-lyase: RA178_12715, megL (RA178_14285).
Methanethiol => L-Methionine. O-Acetyl-L-homoserine + Methanethiol <=> L-Methionine + Acetate (R00651, EC 2.5.1.49). Catalysed by O-acetylhomoserine (thiol)-lyase: RA178_17380.
L-Homoserine => O-Acetyl-L-homoserine. Acetyl-CoA + L-Homoserine <=> CoA + O-Acetyl-L-homoserine (R01776, EC 2.3.1.31). Catalysed by homoserine O-succinyltransferase/O-acetyltransferase: metA.
O-Acetyl-L-homoserine => L-Homocysteine. O-Acetyl-L-homoserine + Hydrogen sulfide <=> L-Homocysteine + Acetate (R01287, EC 2.5.1.49). Catalysed by O-acetylhomoserine (thiol)-lyase: RA178_17380.
O-Acetyl-L-homoserine => L-Homocysteine. O-Acetyl-L-homoserine + Thiosulfate + Thioredoxin + H+ <=> L-Homocysteine + Sulfite + Thioredoxin disulfide + Acetate (R02026). Catalysed by cystathionine gamma-synthase: metB; O-acetylhomoserine (thiol)-lyase: RA178_17380.
O-Acetyl-L-homoserine => L-Cystathionine. O-Acetyl-L-homoserine + L-Cysteine <=> L-Cystathionine + Acetate (R03217, EC 2.5.1.48). Catalysed by cystathionine gamma-synthase: metB.
O-Succinyl-L-homoserine => 2-Oxobutanoate. O-Succinyl-L-homoserine + H2O <=> 2-Oxobutanoate + Succinate + Ammonia (R00999, EC 2.5.1.48). Catalysed by cystathionine gamma-synthase: metB.
2-Oxobutanoate <=> (S)-2-Aminobutanoate. (S)-2-Aminobutanoate + 2-Oxoglutarate <=> 2-Oxobutanoate + L-Glutamate (R10991, EC 2.6.1.42). Catalysed by branched-chain amino acid aminotransferase: RA178_01615.
(S)-2-Aminobutanoate => gamma-L-Glutamyl-L-2-aminobutyrate. ATP + L-Glutamate + (S)-2-Aminobutanoate <=> ADP + Orthophosphate + gamma-L-Glutamyl-L-2-aminobutyrate (R10993, EC 6.3.2.2). Catalysed by glutamate---cysteine ligase: gshA (RA178_16805).
gamma-L-Glutamyl-L-2-aminobutyrate => Ophthalmate. ATP + gamma-L-Glutamyl-L-2-aminobutyrate + Glycine <=> ADP + Orthophosphate + Ophthalmate (R10994, EC 6.3.2.3). Catalysed by glutathione synthase: gshB (RA178_03965).
O-Succinyl-L-homoserine => L-Homocysteine. O-Succinyl-L-homoserine + Hydrogen sulfide <=> L-Homocysteine + Succinate (R01288, EC 2.5.1.48). Catalysed by cystathionine gamma-synthase: metB.
L-Cysteine <=> Pyruvate. L-Cysteine + H2O <=> Hydrogen sulfide + Pyruvate + Ammonia (R00782, EC 4.4.1.13). Catalysed by cysteine-S-conjugate beta-lyase: RA178_13240.
3-Sulfino-L-alanine => 3-Sulfinylpyruvate. 3-Sulfino-L-alanine + 2-Oxoglutarate <=> 3-Sulfinylpyruvate + L-Glutamate (R02619, EC 2.6.1.1). Catalysed by aspartate aminotransferase: RA178_11140.
Mercaptopyruvate => Pyruvate. Mercaptopyruvate + Thioredoxin <=> Hydrogen sulfide + Pyruvate + Thioredoxin disulfide (R03105, EC 2.8.1.2). Catalysed by thiosulfate/3-mercaptopyruvate sulfurtransferase: RA178_16515.
L-Cysteine <=> Mercaptopyruvate. L-Cysteine + 2-Oxoglutarate <=> Mercaptopyruvate + Glutamate (R00896, EC 2.6.1.1). Catalysed by aspartate aminotransferase: RA178_11140.
L-Cysteate <=> 3-Sulfopyruvate. L-Cysteate + 2-Oxoglutarate <=> 3-Sulfopyruvate + L-Glutamate (R02433, EC 2.6.1.1). Catalysed by aspartate aminotransferase: RA178_11140.
L-Cystine => Thiocysteine. L-Cystine + H2O <=> Pyruvate + Ammonia + Thiocysteine (R02408, EC 4.4.1.13). Catalysed by cysteine-S-conjugate beta-lyase: RA178_13240.
L-Serine => Dehydroalanine. L-Serine <=> Dehydroalanine + H2O (R00590, EC 4.3.1.17). Catalysed by L-serine dehydratase: RA178_10795.
O-Phospho-L-serine <=> 3-Phosphonooxypyruvate. O-Phospho-L-serine + 2-Oxoglutarate <=> 3-Phosphonooxypyruvate + L-Glutamate (R04173, EC 2.6.1.52). Catalysed by phosphoserine aminotransferase: serC (RA178_11120).
3-Phosphonooxypyruvate <=> 3-Phospho-D-glycerate. 3-Phospho-D-glycerate + NAD+ <=> 3-Phosphonooxypyruvate + NADH + H+ (R01513, EC 1.1.1.95). Catalysed by D-3-phosphoglycerate dehydrogenase / 2-oxoglutarate reductase: serA (RA178_04090).
O-Phospho-L-serine => L-Cysteine. O-Phospho-L-serine + Hydrogen sulfide <=> L-Cysteine + Orthophosphate (R07274, EC 2.5.1.47). Catalysed by cysteine synthase: cysK, RA178_11925.
O-Acetyl-L-serine => S-Sulfo-L-cysteine. O-Acetyl-L-serine + Thiosulfate <=> S-Sulfo-L-cysteine + Acetate (R03132, EC 2.5.1.144). Catalysed by S-sulfo-L-cysteine synthase (O-acetyl-L-serine-dependent): cysM (RA178_16990).
L-Methionine S-oxide => L-Methionine. L-Methionine + Thioredoxin disulfide + H2O <=> L-Methionine S-oxide + Thioredoxin (R02025, EC 1.8.4.14). Catalysed by L-methionine (R)-S-oxide reductase: RA178_10280.
(2R)-3-Sulfolactate <=> 3-Sulfopyruvate. (2R)-3-Sulfolactate + NAD+ <=> 3-Sulfopyruvate + NADH + H+ (R07136, EC 1.1.1.37). Catalysed by malate dehydrogenase: mdh (RA178_18595).

Modules complete in this genome:
Cysteine biosynthesis, serine => cysteine (M00021)
Methionine biosynthesis, aspartate => homoserine => methionine (M00017)
